L-histidine degradation into L-glutamate in Mycolicibacterium chubuense

Class: Amino-acid degradation. Proteins placed by automatic annotation (unreviewed entries).

Sub-pathway: N-formimidoyl-L-glutamate from L-histidine
Step 1 of 3: histidine ammonia-lyase (EC 4.3.1.3). Genes: hutH (MCHUDSM44219_00850, A0A0J6WLL8)
  L-histidine = trans-urocanate + NH4(+) [RHEA:21232]
Step 2 of 3: urocanate hydratase (EC 4.2.1.49). Genes: hutU (MCHUDSM44219_00848, A0A0J6WQ48)
  4-imidazolone-5-propanoate = trans-urocanate + H2O [RHEA:13101]
Step 3 of 3: imidazolonepropionase (EC 3.5.2.7). Genes: hutI_2 (MCHUDSM44219_00845, A0A0J6WLL2)
  4-imidazolone-5-propanoate + H2O = N-formimidoyl-L-glutamate [RHEA:23660]
